Oxidoreductases: acting on the CH-NH group of donors (EC 1.5) in the metabolic network rhea_STRR6 of Streptococcus pneumoniae (strain ATCC BAA-255 / R6)

- methylenetetrahydrofolate dehydrogenase (NADP(+)): (6R)-5,10-methylene-5,6,7,8-tetrahydrofolate + NADP(+) <=> (6R)-5,10-methenyltetrahydrofolate + NADPH [generic compartment 1]. Genes: folD. EC 1.5.1.5
